UMP biosynthesis via salvage pathway in Dictyostelium purpureum

Class: Pyrimidine metabolism. Proteins placed by automatic annotation (unreviewed entries).

Sub-pathway: UMP from uridine
Step 1 of 1: uridine/cytidine kinase (EC 2.7.1.48). Genes: DICPUDRAFT_24920 (F0Z6A9)
  uridine + ATP = UMP + ADP + H(+) [RHEA:16825]
  cytidine + ATP = CMP + ADP + H(+) [RHEA:24674]
Step 1 of 1: uridine/cytidine kinase (EC 2.7.1.48). Genes: DICPUDRAFT_157773 (F0ZZY8)
  cytidine + ATP = CMP + ADP + H(+) [RHEA:24674]
  uridine + ATP = UMP + ADP + H(+) [RHEA:16825]
